RNA processing > RNA modification > mRNA methylation > N6-methyladenosine methylation reading > methylation reader (ECT)
Brassica napus, MapMan bin assignment (PLAZA 5.0)

Identifier: 16.5.8.2.1
Parent bin: RNA processing > RNA modification > mRNA methylation > N6-methyladenosine methylation reading

Genes assigned to this bin (39):
A01p40120 A01p40470 A01p41250 A02p07880 A02p22740 A02p23960 A03p12370 A03p38010 A03p38210 A05p36070 A05p36470 A05p43410 A06p04690 A06p06500 A07p27210 A07p32710 A07p44370 A08p25980 BNapus_Darmor_BZH_scaffold_78p00460 C01p30340 C01p51610 C01p52060 C02p13520 C02p36510 C02p37810
C03p14520 C03p46100 C03p46380 C03p74670 C04p36040 C05p07910 C05p54460 C05p54870 C05p63110 C06p02520 C06p29980 C06p38920 C06p53170 C07p00730
